Sulfur metabolism - Leucobacter sp. HNU
KEGG pathway leuc00920
Organism: Leucobacter sp. HNU (Prokaryotes > Bacteria > Actinomycetota > Leucobacter)
Projected from a reference pathway through KEGG orthologs, so not all of it need apply to this organism.
Only part of this genome's gene assignments is listed here.
Class: Metabolism > Energy metabolism

Sulfur is an essential element for life and the metabolism of organic sulfur compounds plays an important role in the global sulfur cycle. Sulfur occurs in various oxidation states ranging from +6 in sulfate to -2 in sulfide (H2S). Sulfate reduction can occur in both an energy consuming assimilatory pathway and an energy producing dissimilatory pathway. The assimilatory pathway, which is found in a wide range of organisms, produces reduced sulfur compounds for the biosynthesis of S-containing amino acids and does not lead to direct excretion of sulfide. In the dissimilatory pathway, which is restricted to obligatory anaerobic bacterial and archaeal lineages, sulfate (or sulfur) is the terminal electron acceptor of the respiratory chain producing large quantities of inorganic sulfide. Both pathways start from the activation of sulfate by reaction with ATP to form adenylyl sulfate (APS). In the assimilatory pathway APS is converted to 3'-phosphoadenylyl sulfate (PAPS) and then reduced to sulfite, and sulfite is further reduced to sulfide by the assimilatory sulfite reductase. In the dissimilatory pathway APS is directly reduced to sulfite, and sulfite is further reduced to sulfide by the dissimilatory sulfite reductase. The capacity for oxidation of sulfur is quite widespread among bacteria and archaea, comprising phototrophs and chemolithoautotrophs. The SOX (sulfur-oxidation) system is a well-known sulfur oxidation pathway and is found in both photosynthetic and non-photosynthetic sulfur-oxidizing bacteria. Green sulfur bacteria and purple sulfur bacteria carry out anoxygenic photosynthesis with reduced sulfur compounds such as sulfide and elemental sulfur, as well as thiosulfate (in some species with the SOX system), as the electron donor for photoautotrophic growth. In some chemolithoautotrophic sulfur oxidizers (such as Thiobacillus denitrificans), it has been suggested that dissimilatory sulfur reduction enzymes operate in the reverse direction, forming a sulfur oxidation pathway from sulfite to APS and then to sulfate.

Reactions:
- L-Serine => O-Acetyl-L-serine. L-Serine + Acetyl-CoA <=> O-Acetyl-L-serine + CoA (R00586, EC 2.3.1.30). Catalysed by serine O-acetyltransferase: epsC (AB3K78_03470).
- L-Homoserine => O-Succinyl-L-homoserine. Succinyl-CoA + L-Homoserine <=> CoA + O-Succinyl-L-homoserine (R01777, EC 2.3.1.46). Catalysed by homoserine O-acetyltransferase/O-succinyltransferase: metX (AB3K78_10205).
